Metabolic network seed_Opt99287_1 of Salmonella typhimurium (strain LT2 / SGSC1412 / ATCC 700720): one group of reactions.

- L-glutamate:tRNA(Glu) ligase (AMP-forming) (rxn06937): ATP + L-glutamate + a tRNAglu => diphosphate + AMP + L-Glutamyl-tRNA-Glu [cytoplasm]. Genes: peg.2335

Group: Ligases: forming carbon-oxygen bonds (EC 6.1)
